Organism: Demequina mangrovi. Proteins placed by automatic annotation (unreviewed entries).

Sub-pathway: (S)-dihydroorotate from bicarbonate
Step 1 of 3: carbamoyl-phosphate synthase (glutamine-hydrolyzing) (EC 6.3.5.5); glutaminase (EC 3.5.1.2). Genes: carA (SAMN05421637_0215, A0A1H6U8S9)
  hydrogencarbonate + L-glutamine + 2 ATP + H2O = carbamoyl phosphate + L-glutamate + 2 ADP + phosphate + 2 H(+) [RHEA:18633]
  L-glutamine + H2O = L-glutamate + NH4(+) [RHEA:15889]
Step 1 of 3: carbamoyl-phosphate synthase (glutamine-hydrolyzing) (EC 6.3.5.5); carbamoyl-phosphate synthase (ammonia) (EC 6.3.4.16). Genes: carB (SAMN05421637_0214, A0A1H6U0S3)
  hydrogencarbonate + L-glutamine + 2 ATP + H2O = carbamoyl phosphate + L-glutamate + 2 ADP + phosphate + 2 H(+) [RHEA:18633]
  hydrogencarbonate + NH4(+) + 2 ATP = carbamoyl phosphate + 2 ADP + phosphate + 2 H(+) [RHEA:18029]
Step 2 of 3: aspartate carbamoyltransferase (EC 2.1.3.2). Genes: pyrB (SAMN05421637_0217, A0A1H6UE23)
  carbamoyl phosphate + L-aspartate = N-carbamoyl-L-aspartate + phosphate + H(+) [RHEA:20013]
Step 3 of 3: dihydroorotase (EC 3.5.2.3). Genes: pyrC (SAMN05421637_0216, A0A1H6U3J3)
  (S)-dihydroorotate + H2O = N-carbamoyl-L-aspartate + H(+) [RHEA:24296]

Sub-pathway: orotate from (S)-dihydroorotate (quinone route)
Step 1 of 1: dihydroorotate dehydrogenase (quinone) (EC 1.3.5.2). Genes: pyrD (SAMN05421637_0368, A0A1H6UQL6)
  (S)-dihydroorotate + a quinone = orotate + a quinol [RHEA:30187]

Sub-pathway: UMP from orotate
Step 1 of 2: orotate phosphoribosyltransferase (EC 2.4.2.10). Genes: pyrE (SAMN05421637_2389, A0A1H7AGT3)
  orotidine 5'-phosphate + diphosphate = orotate + 5-phospho-alpha-D-ribose 1-diphosphate [RHEA:10380]
Step 2 of 2: orotidine-5'-phosphate decarboxylase (EC 4.1.1.23). Genes: pyrF (SAMN05421637_0213, A0A1H6U0Z9)
  orotidine 5'-phosphate + H(+) = UMP + CO2 [RHEA:11596]

Not placed at a step:
Other members. Genes: SAMN05421637_0138 (A0A1H6TTR9)

Pathway: UMP biosynthesis via de novo pathway (pyrimidine metabolism) in Demequina mangrovi.
